# Ubiquitin mediated proteolysis - Camellia sinensis (tea plant)
KEGG pathway csin04120
Organism: Camellia sinensis (tea plant) (Eukaryotes > Plants > Eudicots > Tea family)
Derived from the reference map by orthology, which does not show that the pathway is active here.
Class: Genetic Information Processing > Folding, sorting and degradation

Protein ubiquitination plays an important role in eukaryotic cellular processes. It mainly functions as a signal for 26S proteasome dependent protein degradation. The addition of ubiquitin to proteins being degraded is performed by a reaction cascade consisting of three enzymes, named E1 (ubiquitin activating enzyme), E2 (ubiquitin conjugating enzyme), and E3 (ubiquitin ligase). Each E3 has specificity to its substrate, or proteins to be targeted by ubiquitination. Many E3s are discovered in eukaryotes and they are classified into four types: HECT type, U-box type, single RING-finger type, and multi-subunit RING-finger type. Multi-subunit RING-finger E3s are exemplified by cullin-Rbx E3s and APC/C. They consist of a RING-finger-containing subunit (RBX1 or RBX2) that functions to bind E2s, a scaffold-like cullin molecule, adaptor proteins, and a target recognizing subunit that binds substrates.

Genes:
114294808: uncharacterized protein LOC114294808 [K02977]
114313645: ubiquitin-40S ribosomal protein S27a [K02977]
114313865: ubiquitin-40S ribosomal protein S27a [K02977]
114258852: S-phase kinase-associated protein 1 [K03094]
114260302: S-phase kinase-associated protein 1 [K03094]
114266510: S-phase kinase-associated protein 1 [K03094]
114277872: S-phase kinase-associated protein 1 [K03094]
114279956: S-phase kinase-associated protein 1 [K03094]
114284787: S-phase kinase-associated protein 1 [K03094]
114286263: S-phase kinase-associated protein 1 [K03094]
114294051: S-phase kinase-associated protein 1 [K03094]
114296090: S-phase kinase-associated protein 1 [K03094]
114307138: S-phase kinase-associated protein 1 [K03094]
114308162: S-phase kinase-associated protein 1 [K03094]
114310418: S-phase kinase-associated protein 1 [K03094]
114310431: S-phase kinase-associated protein 1 [K03094]
114260059: ubiquitin-activating enzyme E1 1-like [K03178; EC 6.2.1.45]
UBA1 (114276344): ubiquitin-activating enzyme E1 1-like [K03178; EC 6.2.1.45]
114320640: ubiquitin-activating enzyme E1 1-like [K03178; EC 6.2.1.45]
114262444: cullin 1 [K03347]
114276395: cullin 1 [K03347]
114280257: cullin 1 [K03347]
114286324: cullin 1 [K03347]
114302994: cullin 1 [K03347]
EMB2771 (114309262): anaphase-promoting complex subunit 1 [K03348]
APC2 (114265662): anaphase-promoting complex subunit 2 [K03349]
HBT (114319339): cell division cycle protein 27 homolog B [K03350]
APC4 (114260831): anaphase-promoting complex subunit 4 [K03351]
114263384: anaphase-promoting complex subunit 5 [K03352]
APC6 (114289707): anaphase-promoting complex subunit 6 isoform X1 [K03353]
APC7 (114301769): anaphase-promoting complex subunit 7 [K03354]
APC8 (114295176): anaphase-promoting complex subunit 8 [K03355]
APC10 (114257612): anaphase-promoting complex subunit 10 [K03357]
114281871: cell division cycle 20.2, cofactor of APC complex-like isoform X1 [K03363]
114282369: cell division cycle 20.2, cofactor of APC complex-like [K03363]
114302496: RING-box protein 1a [K03868; EC 2.3.2.32]
RBX1 (114302498): RING-box protein 1a isoform X1 [K03868; EC 2.3.2.32]
114257677: cullin-3A-like [K03869]
114282085: cullin-3A-like isoform X1 [K03869]
114307783: cullin-3B-like [K03869]
114274139: elongin-C-like [K03872]
114319301: elongin-C-like isoform X1 [K03872]
114312112: polyubiquitin 9 isoform X1 [K03873]
SKP2B (114285553): F-box protein SKP2B-like [K03875]
114260469: putative E3 ubiquitin-protein ligase SINAT1 [K04506; EC 2.3.2.27]
114267450: E3 ubiquitin-protein ligase SINA-like 10 [K04506; EC 2.3.2.27]
114280822: E3 ubiquitin-protein ligase SINAT3-like [K04506; EC 2.3.2.27]
114301545: E3 ubiquitin-protein ligase SINA-like 10 [K04506; EC 2.3.2.27]
114301910: E3 ubiquitin-protein ligase SINAT5-like [K04506; EC 2.3.2.27]
114304471: E3 ubiquitin-protein ligase SINAT5-like [K04506; EC 2.3.2.27]
114308989: E3 ubiquitin-protein ligase SINA-like 10 [K04506; EC 2.3.2.27]
114310346: E3 ubiquitin-protein ligase DIS1-like [K04506; EC 2.3.2.27]
114321672: E3 ubiquitin-protein ligase SINAT2-like [K04506; EC 2.3.2.27]
114323111: E3 ubiquitin-protein ligase SINAT5-like isoform X1 [K04506; EC 2.3.2.27]
114288959: ubiquitin-conjugating enzyme E2 34-like [K04554; EC 2.3.2.23]
114285732: ubiquitin-conjugating enzyme E2 27 [K04649; EC 2.3.2.23]
114288201: ubiquitin-conjugating enzyme E2 27-like [K04649; EC 2.3.2.23]
114279318: E3 SUMO-protein ligase PIAS1 [K04706; EC 2.3.2.-]
114267787: ubiquitin-conjugating enzyme E2 20 isoform X1 [K06688; EC 2.3.2.23]
114291977: ubiquitin-conjugating enzyme E2 19-like isoform X1 [K06688; EC 2.3.2.23]
114304157: probable ubiquitin-conjugating enzyme E2 C isoform X1 [K06688; EC 2.3.2.23]
114260760: ubiquitin-conjugating enzyme E2 28 [K06689; EC 2.3.2.23]
114262992: ubiquitin-conjugating enzyme E2 10-like [K06689; EC 2.3.2.23]
114264742: ubiquitin-conjugating enzyme E2-17 kDa-like [K06689; EC 2.3.2.23]
114272225: ubiquitin-conjugating enzyme E2 10-like [K06689; EC 2.3.2.23]
114272350: ubiquitin-conjugating enzyme E2-17 kDa-like [K06689; EC 2.3.2.23]
114274698: ubiquitin-conjugating enzyme E2 10-like [K06689; EC 2.3.2.23]
114279391: ubiquitin-conjugating enzyme E2-17 kDa-like [K06689; EC 2.3.2.23]
114280527: ubiquitin-conjugating enzyme E2-17 kDa isoform X1 [K06689; EC 2.3.2.23]
UBC10 (114288137): ubiquitin-conjugating enzyme E2 10 [K06689; EC 2.3.2.23]
114310031: ubiquitin-conjugating enzyme E2 30-like [K06689; EC 2.3.2.23]
114311387: ubiquitin-conjugating enzyme E2 28-like [K06689; EC 2.3.2.23]
114316439: ubiquitin-conjugating enzyme E2 D4-like [K06689; EC 2.3.2.23]
114321298: ubiquitin-conjugating enzyme E2 28-like [K06689; EC 2.3.2.23]
114267806: polyubiquitin-like [K08770]
114288364: polyubiquitin-like [K08770]
114321348: polyubiquitin isoform X1 [K08770]
114289567: E3 ubiquitin-protein ligase CHIP isoform X1 [K09561; EC 2.3.2.27]
114291011: E3 ubiquitin-protein ligase CHIP-like [K09561; EC 2.3.2.27]
DDB2 (114323960): protein DAMAGED DNA-BINDING 2 [K10140]
114302891: WD repeat-containing protein RUP2-like [K10143; EC 2.3.2.27]
COP1 (114306547): E3 ubiquitin-protein ligase COP1 [K10143; EC 2.3.2.27]
114307942: E3 ubiquitin-protein ligase COP1-like isoform X1 [K10143; EC 2.3.2.27]
114277131: E3 ubiquitin-protein ligase RZFP34-like isoform X1 [K10144; EC 2.3.2.27]
114306088: E3 ubiquitin-protein ligase MIEL1-like [K10144; EC 2.3.2.27]
114306817: probable E3 ubiquitin-protein ligase RZFP34 isoform X1 [K10144; EC 2.3.2.27]
114310914: E3 ubiquitin-protein ligase RZFP34-like [K10144; EC 2.3.2.27]
114312325: E3 ubiquitin-protein ligase MIEL1-like [K10144; EC 2.3.2.27]
114322364: E3 ubiquitin-protein ligase RZFP34-like [K10144; EC 2.3.2.27]
114305719: WD repeat-containing protein ATCSA-1-like isoform X1 [K10570]
DET1 (114271230): de-etiolated-1 [K10571]
114256330: ubiquitin-conjugating enzyme E2 2 isoform X1 [K10573; EC 2.3.2.23]
114264081: ubiquitin-conjugating enzyme E2 D1-like [K10573; EC 2.3.2.23]
114267922: ubiquitin-conjugating enzyme E2 2-like [K10573; EC 2.3.2.23]
114271967: ubiquitin-conjugating enzyme E2 D1-like [K10573; EC 2.3.2.23]
114286680: ubiquitin-conjugating enzyme E2 2 isoform X1 [K10573; EC 2.3.2.23]
114307299: ubiquitin-conjugating enzyme E2 D1-like [K10573; EC 2.3.2.23]
114312697: ubiquitin-conjugating enzyme E2 2-like [K10573; EC 2.3.2.23]
114318475: ubiquitin-conjugating enzyme E2 D1-like [K10573; EC 2.3.2.23]
114323782: ubiquitin-conjugating enzyme E2 2-like [K10573; EC 2.3.2.23]
114324051: ubiquitin-conjugating enzyme E2 2-like [K10573; EC 2.3.2.23]
114256871: ubiquitin-conjugating enzyme E2 7 isoform X1 [K10575; EC 2.3.2.23]
114262197: ubiquitin-conjugating enzyme E2 7-like [K10575; EC 2.3.2.23]
114295755: ubiquitin-conjugating enzyme E2 7-like isoform X1 [K10575; EC 2.3.2.23]
114310675: ubiquitin-conjugating enzyme E2 7-like [K10575; EC 2.3.2.23]
114263505: ubiquitin-conjugating enzyme E2-23 kDa-like [K10576; EC 2.3.2.23]
114281004: ubiquitin-conjugating enzyme E2-23 kDa-like [K10576; EC 2.3.2.23]
114289316: ubiquitin-conjugating enzyme E2-23 kDa-like isoform X1 [K10576; EC 2.3.2.23]
114294569: ubiquitin-conjugating enzyme E2-23 kDa-like isoform X1 [K10576; EC 2.3.2.23]
114296198: ubiquitin-conjugating enzyme E2-23 kDa-like [K10576; EC 2.3.2.23]
UBC4 (114297762): ubiquitin-conjugating enzyme E2 4-like [K10576; EC 2.3.2.23]
114317210: uncharacterized protein LOC114317210 [K10576; EC 2.3.2.23]
114265152: SUMO-conjugating enzyme SCE1-like [K10577]
114316845: ubiquitin-conjugating enzyme E2 32-like [K10578; EC 2.3.2.23]
RCE1 (114279219): NEDD8-conjugating enzyme Ubc12-like [K10579; EC 2.3.2.34]
114293784: NEDD8-conjugating enzyme Ubc12-like [K10579; EC 2.3.2.34]
114307910: NEDD8-conjugating enzyme Ubc12-like [K10579; EC 2.3.2.34]
114262826: ubiquitin-conjugating enzyme E2 35 [K10580; EC 2.3.2.23]
114296278: ubiquitin-conjugating enzyme E2 35-like [K10580; EC 2.3.2.23]
114300611: ubiquitin-conjugating enzyme E2 35-like [K10580; EC 2.3.2.23]
114303613: ubiquitin-conjugating enzyme E2 36-like [K10580; EC 2.3.2.23]
114317677: ubiquitin-conjugating enzyme E2 36-like [K10580; EC 2.3.2.23]
114260253: putative ubiquitin-conjugating enzyme E2 38 [K10581; EC 2.3.2.24]
114279675: putative ubiquitin-conjugating enzyme E2 38 [K10581; EC 2.3.2.24]
114279702: LOW QUALITY PROTEIN: probable ubiquitin-conjugating enzyme E2 26 [K10581; EC 2.3.2.24]
114281913: putative ubiquitin-conjugating enzyme E2 38 [K10581; EC 2.3.2.24]
PHO2 (114284071): probable ubiquitin-conjugating enzyme E2 24 [K10581; EC 2.3.2.24]
114285058: putative ubiquitin-conjugating enzyme E2 38 [K10581; EC 2.3.2.24]
UBC23 (114286259): probable ubiquitin-conjugating enzyme E2 23 isoform X1 [K10581; EC 2.3.2.24]
114316527: probable ubiquitin-conjugating enzyme E2 24 isoform X1 [K10581; EC 2.3.2.24]
UBC22 (114276553): ubiquitin-conjugating enzyme E2 22 [K10583; EC 2.3.2.23]
114283622: ubiquitin-conjugating enzyme E2 22-like [K10583; EC 2.3.2.23]
114303510: ubiquitin-conjugating enzyme E2 22-like [K10583; EC 2.3.2.23]
114321307: ubiquitin-conjugating enzyme E2 22-like [K10583; EC 2.3.2.23]
UPL7 (114258735): E3 ubiquitin-protein ligase UPL7 isoform X1 [K10588; EC 2.3.2.26]
114282053: E3 ubiquitin-protein ligase UPL6-like isoform X1 [K10589; EC 2.3.2.26]
114313589: E3 ubiquitin-protein ligase UPL6-like isoform X1 [K10589; EC 2.3.2.26]
114311390: E3 ubiquitin-protein ligase UPL3-like [K10590; EC 2.3.2.26]
114321294: E3 ubiquitin-protein ligase UPL3-like [K10590; EC 2.3.2.26]
114269751: E3 ubiquitin-protein ligase UPL2-like isoform X1 [K10592; EC 2.3.2.26]
114285989: E3 ubiquitin-protein ligase UPL2-like [K10592; EC 2.3.2.26]
114303056: E3 ubiquitin-protein ligase UPL1-like [K10592; EC 2.3.2.26]
114307361: LOW QUALITY PROTEIN: E3 ubiquitin-protein ligase UPL1-like [K10592; EC 2.3.2.26]
114308126: probable ubiquitin conjugation factor E4 isoform X1 [K10597; EC 2.3.2.27]
114309729: peptidyl-prolyl cis-trans isomerase CYP65 [K10598; EC 5.2.1.8]
114261223: pre-mRNA-processing factor 19 homolog 1-like [K10599; EC 2.3.2.27]
114271872: ERAD-associated E3 ubiquitin-protein ligase HRD1B-like isoform X1 [K10601; EC 2.3.2.27]
114299875: ERAD-associated E3 ubiquitin-protein ligase HRD1B-like isoform X1 [K10601; EC 2.3.2.27]
114290633: E3 ubiquitin-protein ligase FANCL isoform X1 [K10606; EC 2.3.2.27]
114258054: cullin-4-like [K10609]
114314331: cullin-4-like [K10609]
114297105: LOW QUALITY PROTEIN: DNA damage-binding protein 1-like [K10610]
114301745: SUMO-activating enzyme subunit 1B-1-like [K10684; EC 6.2.1.45]
114310462: SUMO-activating enzyme subunit 1B-1-like [K10684; EC 6.2.1.45]
SAE2 (114283049): SUMO-activating enzyme subunit 2 isoform X1 [K10685; EC 6.2.1.45]
ECR1 (114316179): NEDD8-activating enzyme E1 catalytic subunit [K10686; EC 6.2.1.64]
114255974: probable ubiquitin-conjugating enzyme E2 16 [K10688; EC 2.3.2.23, 2.3.2.25]
114292554: probable ubiquitin-conjugating enzyme E2 18 [K10688; EC 2.3.2.23, 2.3.2.25]
114310466: probable ubiquitin-conjugating enzyme E2 16 [K10688; EC 2.3.2.23, 2.3.2.25]
114315268: probable ubiquitin-conjugating enzyme E2 16 [K10688; EC 2.3.2.23, 2.3.2.25]
114277102: constitutive photomorphogenesis protein 10 isoform X1 [K20217; EC 2.3.2.23]
114277103: constitutive photomorphogenesis protein 10-like isoform X1 [K20217; EC 2.3.2.23]
